Organism: Rhodoluna lacicola. Proteins placed by automatic annotation (unreviewed entries).

Sub-pathway: D-alanine from L-alanine
Step 1 of 1: alanine racemase (EC 5.1.1.1). Genes: Rhola_00012040 (A0A060JHG9)
  L-alanine = D-alanine [RHEA:20249]

Pathway: D-alanine biosynthesis (amino-acid biosynthesis) in Rhodoluna lacicola.
